Tetrahydrofolate biosynthesis in Trichoderma simmonsii

Class: Cofactor biosynthesis. Proteins placed by automatic annotation (unreviewed entries).

Sub-pathway: 4-aminobenzoate from chorismate
Step 1 of 2: aminodeoxychorismate synthase (EC 2.6.1.85). Genes: H0G86_002077 (A0A8G0L5W6)
  chorismate + L-glutamine = 4-amino-4-deoxychorismate + L-glutamate [RHEA:11672]

Sub-pathway: 7,8-dihydrofolate from 2-amino-4-hydroxy-6-hydroxymethyl-7,8-dihydropteridine diphosphate and 4-aminobenzoate
Step 1 of 2: dihydropteroate synthase (EC 2.5.1.15); 2-amino-4-hydroxy-6-hydroxymethyldihydropteridine diphosphokinase (EC 2.7.6.3); dihydroneopterin aldolase (EC 4.1.2.25). Genes: H0G86_000947 (A0A8G0L0M6)
  (7,8-dihydropterin-6-yl)methyl diphosphate + 4-aminobenzoate = 7,8-dihydropteroate + diphosphate [RHEA:19949]
  6-hydroxymethyl-7,8-dihydropterin + ATP = (7,8-dihydropterin-6-yl)methyl diphosphate + AMP + H(+) [RHEA:11412]
  7,8-dihydroneopterin = 6-hydroxymethyl-7,8-dihydropterin + glycolaldehyde [RHEA:10540]

Not placed at a step:
Other members. Genes: H0G86_006161 (A0A8G0LB94)
